One subsystem of 16bestgem Chordaria linearis, a genome-scale metabolic model of Chordaria linearis: 3 reactions and 8 genes.

1. ATP:ethanolamine O-phosphotransferase
   ethanolamine + ATP => H+ + O-phosphoethanolamine + ADP  (cytosol)
   Genes: (C_linearis_contig11_1221_1) or (C_linearis_contig57_12652_1) or (C_linearis_contig61_13443_1) or (C_linearis_contig59_12853_1)

2. CTP:ethanolamine-phosphate cytidylyltransferase
   H+ + O-phosphoethanolamine + CTP => CDP-ethanolamine + diphosphate  (cytosol)
   Genes: C_linearis_contig1_95_1

3. ethanolaminephosphotransferase
   a 1,2-diacyl-sn-glycerol + CDP-ethanolamine => a phosphatidylethanolamine + CMP + H+  (cytosol)
   Genes: (C_linearis_contig2_4739_1) or (C_linearis_contig43_10618_1) or (C_linearis_contig20_5107_1)

Subsystem: phosphatidylethanolamine biosynthesis II